Organism: Miscanthus sinensis
Source: MapMan bin assignment (PLAZA 5.0)

Aldose 6-phosphate reductase (2):
Misin08G017100, MisinT162500

Dehydrogenase (2):
Misin07G252900, MisinT318000

MapMan bin: Carbohydrate metabolism > sorbitol metabolism
Identifier: 3.5
Parent bin: Carbohydrate metabolism
Child terms with annotated genes: Carbohydrate metabolism > sorbitol metabolism > aldose 6-phosphate reductase (2); Carbohydrate metabolism > sorbitol metabolism > sorbitol dehydrogenase (2)
